Organism: Flavobacterium sandaracinum. Proteins placed by automatic annotation (unreviewed entries).

Sub-pathway: D-glyceraldehyde 3-phosphate and beta-D-fructose 6-phosphate from D-ribose 5-phosphate and D-xylulose 5-phosphate (non-oxidative stage)
Step 2 of 3: transaldolase (EC 2.2.1.2). Genes: fsa (E0F91_11990, A0A4R5CXR5)
  D-sedoheptulose 7-phosphate + D-glyceraldehyde 3-phosphate = D-erythrose 4-phosphate + beta-D-fructose 6-phosphate [RHEA:17053]

Pathway: pentose phosphate pathway (carbohydrate degradation) in Flavobacterium sandaracinum.
